Chorismate biosynthesis in Colletotrichum shisoi

Class: Metabolic intermediate biosynthesis. Proteins placed by automatic annotation (unreviewed entries).

Sub-pathway: chorismate from D-erythrose 4-phosphate and phosphoenolpyruvate
Step 1 of 7: 3-deoxy-7-phosphoheptulonate synthase (EC 2.5.1.54). Genes: Aro-8 (CSHISOI_04235, A0A5Q4BY79)
  D-erythrose 4-phosphate + phosphoenolpyruvate + H2O = 7-phospho-2-dehydro-3-deoxy-D-arabino-heptonate + phosphate [RHEA:14717]
Step 6 of 7: 3-phosphoshikimate 1-carboxyvinyltransferase (EC 2.5.1.19); 3-dehydroquinate synthase (EC 4.2.3.4); 3-dehydroquinate dehydratase (EC 4.2.1.10); shikimate dehydrogenase (NADP(+)) (EC 1.1.1.25); shikimate kinase (EC 2.7.1.71). Genes: CSHISOI_03446 (A0A5Q4BZ50)
  3-phosphoshikimate + phosphoenolpyruvate = 5-O-(1-carboxyvinyl)-3-phosphoshikimate + phosphate [RHEA:21256]
  7-phospho-2-dehydro-3-deoxy-D-arabino-heptonate = 3-dehydroquinate + phosphate [RHEA:21968]
  3-dehydroquinate = 3-dehydroshikimate + H2O [RHEA:21096]
  shikimate + NADP(+) = 3-dehydroshikimate + NADPH + H(+) [RHEA:17737]
  shikimate + ATP = 3-phosphoshikimate + ADP + H(+) [RHEA:13121]
Step 7 of 7: chorismate synthase (EC 4.2.3.5). Genes: Aro-2 (CSHISOI_03465, A0A5Q4BY76)
  5-O-(1-carboxyvinyl)-3-phosphoshikimate = chorismate + phosphate [RHEA:21020]
